One subsystem of AGORA2 Bacteroides helcogenes P 36 108, a genome-scale metabolic model of Bacteroides helcogenes P 36 108, version 2.01: 15 reactions and 16 genes.

1. S-adenosylhomocysteine nucleosidase reversible, EC 3.2.2.9
   S-Adenosyl-L-homocysteine + H2O ⇌ Adenine + S-Ribosyl-L-homocysteine  (cytosol)
   Genes: (BACHE_RS07875 or BACHE_RS04505) and (BACHE_RS07875 or BACHE_RS04505)

2. S-ribosylhomocysteine cleavage enzyme, EC 4.4.1.21
   S-Ribosyl-L-homocysteine → 4,5-dihydroxy-2,3-pentanedione + L-homocysteine  (cytosol)
   Genes: BACHE_RS04510

3. O-Acetyl-L-homoserine acetate-lyase, EC 2.5.1.49
   O-Acetyl-L-homoserine + Reduced thioredoxin + thiosulfate(2-) ⇌ Acetate + H+ + L-homocysteine + Sulfite + Oxidized thioredoxin  (cytosol)
   Genes: BACHE_RS14915 or BACHE_RS16390 or BACHE_RS15775

4. cysteine synthase (Thiosulfate), EC 2.5.1.47
   O-Acetyl-L-serine + Reduced thioredoxin + thiosulfate(2-) ⇌ Acetate + L-cysteine + H+ + Sulfite + Oxidized thioredoxin  (cytosol)
   Genes: BACHE_RS15590 or BACHE_RS03970

5. Cysteine Desulfhydrase, EC 4.4.1.1
   L-cysteine + H2O → Hydrogen sulfide + Ammonium + Pyruvate  (cytosol)
   Genes: BACHE_RS16385

6. O-acetylhomoserine (thiol)-lyase, EC 2.5.1.49
   O-Acetyl-L-homoserine + Hydrogen sulfide → Acetate + H+ + L-homocysteine  (cytosol)
   Genes: BACHE_RS15775 or BACHE_RS14915 or BACHE_RS16390

7. 5-MethyltetrahydrofolateL-homocysteine S-methyltransferase, EC 2.1.1.13
   5-Methyltetrahydrofolate + L-homocysteine ⇌ H+ + L-methionine + 5,6,7,8-Tetrahydrofolate  (cytosol)
   Genes: BACHE_RS14820 or BACHE_RS14390

8. Methionine Adenosyltransferase, EC 2.5.1.6
   ATP + H2O + L-methionine → S-Adenosyl-L-methionine + phosphate + Diphosphate  (cytosol)
   Genes: BACHE_RS03825

9. L-methionine-S-oxide reductase, reversible, EC 1.8.4.13, 1.8.4.14
   L-Methionine Sulfoxide + Reduced thioredoxin ⇌ H2O + L-methionine + Oxidized thioredoxin  (cytosol)
   Genes: BACHE_RS15750

10. cysteine synthase, EC 2.5.1.47
   O-Acetyl-L-serine + Hydrogen sulfide → Acetate + L-cysteine + H+  (cytosol)
   Genes: BACHE_RS15590 or BACHE_RS03970

11. O-succinylhomoserine lyase (H2S), irreversible, EC 4.2.99.9
   Hydrogen sulfide + O-Succinyl-L-homoserine → H+ + L-homocysteine + Succinate  (cytosol)
   Genes: BACHE_RS14915 or BACHE_RS16390 or BACHE_RS15775

12. cystathionine b-lyase, EC 4.4.1.8
   L-cystathionine + H2O → L-homocysteine + Ammonium + Pyruvate  (cytosol)
   Genes: BACHE_RS16385

13. homoserine O-succinyltransferase, EC 2.3.1.46
   L-homoserine + Succinyl-CoA → CoA + O-Succinyl-L-homoserine  (cytosol)
   Genes: BACHE_RS05835

14. Serine acetyltransferase (EC 2.3.1.30)
   Acetyl-CoA + L-serine → O-Acetyl-L-serine + CoA  (cytosol)
   Genes: BACHE_RS03965

15. L-Serine Ammonia-Lyase Ec:4.3.1.17
   L-serine → Ammonium + Pyruvate  (cytosol)
   Genes: BACHE_RS08850 and BACHE_RS08850

Subsystem: Methionine and cysteine metabolism